Ergothioneine biosynthesis in Streptomyces spectabilis

Class: Amino-acid biosynthesis. Proteins placed by automatic annotation (unreviewed entries).

Member: glutamate--cysteine ligase (EC 6.3.2.2). Genes: egtA (FHS40_004481, A0A5P2XID4)
  L-cysteine + L-glutamate + ATP = gamma-L-glutamyl-L-cysteine + ADP + phosphate + H(+) [RHEA:13285]
Member: L-histidine N(alpha)-methyltransferase (EC 2.1.1.44). Genes: egtD (FHS40_004478, A0A5P2XFX4)
  L-histidine + 3 S-adenosyl-L-methionine = hercynine + 3 S-adenosyl-L-homocysteine + 3 H(+) [RHEA:38471]
Member: gamma-glutamyl hercynylcysteine S-oxide synthase (EC 1.14.99.50). Genes: egtB (FHS40_004480, A0A5P2XEU9)
  gamma-L-glutamyl-L-cysteine + hercynine + O2 = gamma-L-glutamyl-hercynylcysteine S-oxide + H2O [RHEA:42672]
Member: gamma-glutamyl hercynylcysteine S-oxide hydrolase (EC 3.5.1.118). Genes: egtC (FHS40_004479, A0A5P2XLT7)
  gamma-L-glutamyl-hercynylcysteine S-oxide + H2O = S-(hercyn-2-yl)-L-cysteine S-oxide + L-glutamate [RHEA:42684]
